Naphthalene degradation - Alkalibacterium sp. f15
KEGG pathway alkf00626
Organism: Alkalibacterium sp. f15 (Prokaryotes > Bacteria > Bacilli > Alkalibacterium)
Projected from a reference pathway through KEGG orthologs, so not all of it need apply to this organism.
Only part of this genome's gene assignments is listed here.
Class: Metabolism > Xenobiotics biodegradation and metabolism

[Reactions]
  1-Hydroxymethylnaphthalene => 1-Naphthaldehyde. 1-Hydroxymethylnaphthalene + NAD+ <=> 1-Naphthaldehyde + NADH + H+ (R06917, EC 1.1.1.1). Catalysed by acetaldehyde dehydrogenase / alcohol dehydrogenase: adhE (ACO1PF_00005).
  (2-Naphthyl)methanol => 2-Naphthaldehyde. (2-Naphthyl)methanol + NAD+ <=> 2-Naphthaldehyde + NADH + H+ (R06927, EC 1.1.1.1). Catalysed by acetaldehyde dehydrogenase / alcohol dehydrogenase: adhE.
